Pathway: Hepatitis C - Mustela nigripes (black-footed ferret)
KEGG pathway mnp05160
Organism: Mustela nigripes (black-footed ferret) (Eukaryotes > Animals > Mammals > Carnivora)
Derived from the reference map by orthology, which does not show that the pathway is active here.
Class: Human Diseases > Infectious disease: viral

## Interactions and regulation (reference wiring, genes placed by orthology)
2-5A activates 132023176 [OAS]/132023746 [OAS] and RNASEL.
RIGI activates 132008179 [MAVS]/132021755 [MAVS].
132008179 [MAVS]/132021755 [MAVS] indirectly activates CHUK/IKBKB/IKBKG.
132008179 [MAVS]/132021755 [MAVS] binds TRAF3.
TRAF3 indirectly activates the complex of TBK1 + IKBKE.
The complex of TBK1 + IKBKE activates IRF3/IRF7 by phosphorylation.
IRF3/IRF7 induces expression of IFNB1 group (IFNB1, 132008962 [IFNA], 132009102 [IFNA], 132009158 [IFNA], 132009205 [IFNA], 132009311 [IFNA], 132024131 [IFNA], 132024132 [IFNA], 132024134 [IFNA], 132025116 [IFNA], 132025119 [IFNA], 132025120 [IFNA], 132025121 [IFNA], 132025122 [IFNA], 132025123 [IFNA], 132025124 [IFNA]), IFNG, TNF and CXCL10.
CHUK/IKBKB/IKBKG phosphorylates NFKBIA.
NFKB1/RELA dissociates from NFKBIA.
NFKB1/RELA induces expression of TNF and CXCL10.
EIF2AK2 activates 132016213 [IFIT1] and EIF2S1.
EIF2AK2 activates CHUK/IKBKB/IKBKG by phosphorylation.
132016213 [IFIT1] inhibits EIF3E.
TLR3 activates TICAM1.
TICAM1 activates TRAF3 and the complex of TRAF6 + RIPK1.
IFNB1 group activates IFNAR1.
IFNAR1 binds JAK1/TYK2.
JAK1/TYK2 activates STAT1/STAT2 by phosphorylation.
STAT1/STAT2 binds IRF9.
IRF9 induces expression of 132023176 [OAS]/132023746 [OAS], EIF2AK2, 132016213 [IFIT1], IRF7, MX2/MX1 and RSAD2.
SOCS3 inhibits STAT1/STAT2.
EGF activates EGFR.
EGFR binds GRB2.
GRB2 binds SOS2/SOS1.
SOS2/SOS1 activates HRAS group (HRAS, KRAS, NRAS, 132027717 [HRAS], 132002077 [NRAS]).
HRAS group activates BRAF/RAF1/ARAF.
BRAF/RAF1/ARAF activates MAP2K1/MAP2K2.
MAP2K1/MAP2K2 activates MAPK1/MAPK3/132008541 [ERK] by phosphorylation.
PIK3R3 group (PIK3R3, PIK3R2, PIK3R1, PIK3CD, PIK3CB, PIK3CA) activates Phosphatidylinositol-3,4,5-trisphosphate.
Phosphatidylinositol-3,4,5-trisphosphate activates AKT1/AKT2/AKT3 by phosphorylation.
AKT1/AKT2/AKT3 inhibits GSK3B, BAD and CDKN1A by phosphorylation.
GSK3B inhibits CTNNB1.
PPP2R1A group (PPP2R1A, PPP2R1B, PPP2R2A, PPP2R2C, PPP2R2D, PPP2R2B, PPP2CB) indirectly inhibits STAT1/STAT2.
PIAS1 inhibits STAT1/STAT2.
YWHAZ group (YWHAZ, YWHAQ, YWHAB, YWHAE, YWHAH, YWHAG, 132009118 [YWHAB_Q_Z]) inhibits BRAF/RAF1/ARAF.
TNF activates TNFRSF1A.
TNFRSF1A binds TRADD.
TRADD activates TRAF2 and FADD.
TRAF2 indirectly activates CHUK/IKBKB/IKBKG.
CHUK/IKBKB/IKBKG activates NFKBIA.
FADD activates CASP8.
CASP8 activates BID and CASP3.
BID activates BAX and BAK1.
BAK1 activates 132013022 [CYC]/132015876 [CYC].
132013022 [CYC]/132015876 [CYC] activates CASP9.
CASP9 activates CASP3.
BAX activates 132013022 [CYC]/132015876 [CYC].
TP53 induces expression of CDKN1A.
CDKN1A inhibits CDK2/CDK4/CDK6.
CDK2/CDK4/CDK6 activates RB1.
RB1 dissociates from E2F1/E2F2/E2F3.
PSME3/132026221 [PSME3] activates the complex of RXRA + 132008231 [NR1H3]/132008426 [NR1H3].
The complex of RXRA + 132008231 [NR1H3]/132008426 [NR1H3] induces expression of CCND1, CDK4 and MYC.
The complex of RXRA + PPARA induces expression of CCND1, CDK4 and MYC.
FASLG activates FAS.
FAS activates FADD.
CFLAR inhibits CASP8.
APAF1 binds CASP9.

## Genes
PIK3CD (132001008): phosphatidylinositol 4,5-bisphosphate 3-kinase catalytic subunit delta isoform isoform X1 [K00922; EC 2.7.1.153]
PIK3CB (132010495): LOW QUALITY PROTEIN: phosphatidylinositol 4,5-bisphosphate 3-kinase catalytic subunit beta isoform [K00922; EC 2.7.1.153]
PIK3CA (132012033): phosphatidylinositol 4,5-bisphosphate 3-kinase catalytic subunit alpha isoform [K00922; EC 2.7.1.153]
RNASEL (132025442): ribonuclease L [K01165]
APAF1 (132019338): apoptotic protease-activating factor 1 [K02084]
CDK4 (132019857): cyclin-dependent kinase 4 isoform X1 [K02089; EC 2.7.11.22]
CDK6 (132015946): cyclin-dependent kinase 6 [K02091; EC 2.7.11.22]
CTNNB1 (132011705): catenin beta-1 [K02105]
BAD (132019536): bcl2-associated agonist of cell death [K02158]
BAX (132006078): apoptosis regulator BAX [K02159]
CASP3 (132006389): caspase-3 [K02187; EC 3.4.22.56]
CDK2 (132019778): cyclin-dependent kinase 2 isoform X1 [K02206; EC 2.7.11.22]
FADD (132017355): FAS-associated death domain protein isoform X1 [K02373]
NFKB1 (132001757): nuclear factor NF-kappa-B p105 subunit isoform X1 [K02580]
PIK3R3 (132000809): phosphatidylinositol 3-kinase regulatory subunit gamma isoform X1 [K02649]
PIK3R2 (132011173): phosphatidylinositol 3-kinase regulatory subunit beta [K02649]
PIK3R1 (132028693): phosphatidylinositol 3-kinase regulatory subunit alpha isoform X1 [K02649]
HRAS (132016391): GTPase HRas isoform X1 [K02833]
132027717: LOW QUALITY PROTEIN: ras protein let-60-like [K02833]
RIPK1 (132018518): receptor-interacting serine/threonine-protein kinase 1 [K02861; EC 2.7.11.1]
GSK3B (132012195): glycogen synthase kinase-3 beta isoform X1 [K03083; EC 2.7.11.26]
SOS2 (131999927): son of sevenless homolog 2 isoform X1 [K03099]
SOS1 (132021307): son of sevenless homolog 1 isoform X1 [K03099]
TNF (132017188): tumor necrosis factor isoform X1 [K03156]
TNFRSF1A (132019939): tumor necrosis factor receptor superfamily member 1A [K03158]
TRADD (132006073): tumor necrosis factor receptor type 1-associated DEATH domain protein isoform X1 [K03171]
TRAF2 (132024227): TNF receptor-associated factor 2 isoform X1 [K03173; EC 2.3.2.27]
TRAF3 (132000278): TNF receptor-associated factor 3 isoform X1 [K03174]
TRAF6 (132021320): TNF receptor-associated factor 6 [K03175; EC 2.3.2.27]
EIF2S1 (132000045): translation initiation factor 2 subunit 1 [K03237]
EIF3E (132014237): eukaryotic translation initiation factor 3 subunit E [K03250]
PPP2R1A (132005478): serine/threonine-protein phosphatase 2A 65 kDa regulatory subunit A alpha isoform [K03456]
PPP2R1B (132028487): serine/threonine-protein phosphatase 2A 65 kDa regulatory subunit A beta isoform isoform X1 [K03456]
PPP2R2A (131999245): serine/threonine-protein phosphatase 2A 55 kDa regulatory subunit B alpha isoform isoform X1 [K04354]
PPP2R2C (132004258): protein phosphatase 2, regulatory subunit B, gamma isoform X1 [K04354]
PPP2R2D (132016884): serine/threonine-protein phosphatase 2A 55 kDa regulatory subunit B delta isoform [K04354]
PPP2R2B (132028637): serine/threonine-protein phosphatase 2A 55 kDa regulatory subunit B beta isoform isoform X1 [K04354]
EGF (132002212): pro-epidermal growth factor [K04357]
EGFR (132016105): epidermal growth factor receptor [K04361; EC 2.7.10.1]
GRB2 (132003151): growth factor receptor-bound protein 2 [K04364]
BRAF (132015636): serine/threonine-protein kinase B-raf [K04365; EC 2.7.11.1]
RAF1 (132011570): RAF proto-oncogene serine/threonine-protein kinase isoform X1 [K04366; EC 2.7.11.1]
MAP2K1 (131999543): dual specificity mitogen-activated protein kinase kinase 1 [K04368; EC 2.7.12.2]
MAP2K2 (132010799): dual specificity mitogen-activated protein kinase kinase 2 isoform X1 [K04369; EC 2.7.12.2]
132008541: mitogen-activated protein kinase 1-like [K04371; EC 2.7.11.24]
MAPK1 (132023779): mitogen-activated protein kinase 1 [K04371; EC 2.7.11.24]
MAPK3 (132026755): mitogen-activated protein kinase 3 [K04371; EC 2.7.11.24]
MYC (132014301): myc proto-oncogene protein isoform X1 [K04377]
PPP2CB (132006351): serine/threonine-protein phosphatase 2A catalytic subunit beta isoform [K04382; EC 3.1.3.16]
FASLG (132026045): tumor necrosis factor ligand superfamily member 6 [K04389]
FAS (132016209): tumor necrosis factor receptor superfamily member 6 [K04390]
CASP8 (132013450): caspase-8 isoform X1 [K04398; EC 3.4.22.61]
CASP9 (132001514): caspase-9 isoform X1 [K04399; EC 3.4.22.62]
TP53 (132003790): cellular tumor antigen p53 isoform X1 [K04451]
AKT1 (132000311): RAC-alpha serine/threonine-protein kinase [K04456; EC 2.7.11.1]
AKT2 (132005674): RAC-beta serine/threonine-protein kinase isoform X1 [K04456; EC 2.7.11.1]
AKT3 (132025379): RAC-gamma serine/threonine-protein kinase [K04456; EC 2.7.11.1]
CHUK (132016695): inhibitor of nuclear factor kappa-B kinase subunit alpha isoform X1 [K04467; EC 2.7.11.10]
CCND1 (132017399): G1/S-specific cyclin-D1 isoform X1 [K04503]
IFNG (132020570): interferon gamma [K04687]
STAT3 (132004114): signal transducer and activator of transcription 3 [K04692]
IRF9 (131999833): interferon regulatory factor 9 [K04693]
SOCS3 (132003545): suppressor of cytokine signaling 3 [K04696]
PIAS1 (131999555): E3 SUMO-protein ligase PIAS1 [K04706; EC 2.3.2.-]
CFLAR (132013447): CASP8 and FADD-like apoptosis regulator isoform X1 [K04724]
BID (132019997): BH3-interacting domain death agonist [K04726]
NFKBIA (131999888): NF-kappa-B inhibitor alpha [K04734]
RELA (132018657): transcription factor p65 [K04735]
IFNAR1 (132012360): interferon alpha/beta receptor 1 [K05130]
TLR3 (132006357): toll-like receptor 3 [K05401]
TBK1 (132019462): serine/threonine-protein kinase TBK1 isoform X1 [K05410; EC 2.7.11.10]
IRF3 (132005020): interferon regulatory factor 3 isoform X1 [K05411]
132008962: interferon alpha-1/2-like [K05414]
132009102: interferon alpha-1/2-like [K05414]
132009158: interferon alpha-3-like [K05414]
132009205: interferon alpha-1/2-like [K05414]
132009311: interferon alpha-1/2-like [K05414]
132024131: interferon alpha-1/2-like [K05414]
132024132: interferon alpha-1/2-like [K05414]
132024134: interferon alpha-1/2-like [K05414]
132025116: interferon alpha-1/2-like [K05414]
132025119: interferon alpha-1/2-like [K05414]
132025120: interferon alpha-1/2-like [K05414]
132025121: interferon alpha-1/2-like [K05414]
132025122: interferon alpha-1/2-like [K05414]
132025123: interferon alpha-1/2-like [K05414]
132025124: interferon alpha-14-like [K05414]
IFNB1 (132025125): interferon beta [K05415]
TICAM1 (132010819): TIR domain-containing adapter molecule 1 [K05842]
CLDN19 (132000694): claudin-19 isoform X1 [K06087]
CLDN10 (132002737): claudin-10 isoform X1 [K06087]
CLDN7 (132004417): claudin-7 [K06087]
132006412: claudin-22-like [K06087]
132006490: LOW QUALITY PROTEIN: putative claudin-24 [K06087]
CLDN23 (132006628): claudin-23 [K06087]
CLDN2 (132006971): claudin-2 isoform X1 [K06087]
CLDN34 (132009147): claudin-34 [K06087]
CLDN17 (132010293): claudin-17 [K06087]
CLDN8 (132010294): claudin-8 [K06087]
CLDN18 (132011821): claudin-18 [K06087]
CLDN16 (132011934): LOW QUALITY PROTEIN: claudin-16 [K06087]
CLDN1 (132011937): claudin-1 isoform X1 [K06087]
CLDN11 (132012056): claudin-11 [K06087]
CLDN14 (132012385): claudin-14 [K06087]
CLDN25 (132012987): putative claudin-25 [K06087]
CLDN12 (132015092): claudin-12 [K06087]
CLDN20 (132017511): claudin-20 [K06087]
CLDN5 (132023429): claudin-5 [K06087]
132025975: LOW QUALITY PROTEIN: claudin-6-like [K06087]
CLDN15 (132026582): claudin-15 isoform X1 [K06087]
CLDN3 (132026627): claudin-3 [K06087]
CLDN4 (132026629): LOW QUALITY PROTEIN: claudin-4 [K06087]
CLDN6 (132026987): claudin-6 [K06087]
CLDN9 (132026988): LOW QUALITY PROTEIN: claudin-9 [K06087]
OCLN (132028705): occludin [K06088]
CD81 (132016854): CD81 antigen isoform X1 [K06508]
RB1 (132002924): retinoblastoma-associated protein [K06618]
E2F3 (132017636): transcription factor E2F3 isoform X1 [K06620]
CDKN1A (132018107): cyclin-dependent kinase inhibitor 1 [K06625]
YWHAE (132004535): 14-3-3 protein epsilon isoform X1 [K06630]
PSME3 (132004039): proteasome activator complex subunit 3 [K06698]
132026221: proteasome activator complex subunit 3-like [K06698]
IKBKB (132006530): inhibitor of nuclear factor kappa-B kinase subunit beta isoform X1 [K07209; EC 2.7.11.10]
IKBKG (132006829): NF-kappa-B essential modulator isoform X1 [K07210]
IKBKE (132025677): inhibitor of nuclear factor kappa-B kinase subunit epsilon isoform X1 [K07211; EC 2.7.11.10]
PPARA (132019116): peroxisome proliferator-activated receptor alpha isoform X1 [K07294]
KRAS (132019561): GTPase KRas isoform X1 [K07827]
NRAS (132001334): GTPase NRas [K07828]
132002077: LOW QUALITY PROTEIN: GTPase NRas-like [K07828]
RXRA (132024263): retinoic acid receptor RXR-alpha isoform X1 [K08524]
132008231: oxysterols receptor LXR-alpha isoform X1 [K08536]
132008426: oxysterols receptor LXR-alpha isoform X1 [K08536]
132013022: cytochrome c, testis-specific [K08738]
132015876: cytochrome c [K08738]
ARAF (132007524): serine/threonine-protein kinase A-Raf isoform X1 [K08845; EC 2.7.11.1]
E2F2 (132001761): transcription factor E2F2 [K09389]
IRF7 (132016435): interferon regulatory factor 7 [K09447]
JAK1 (132000969): tyrosine-protein kinase JAK1 [K11217; EC 2.7.10.2]
TYK2 (132010971): non-receptor tyrosine-protein kinase TYK2 isoform X1 [K11219; EC 2.7.10.2]
STAT1 (132013398): signal transducer and activator of transcription 1-alpha/beta [K11220]
STAT2 (132019801): signal transducer and activator of transcription 2 isoform X1 [K11221]
LDLR (132010994): low-density lipoprotein receptor [K12473]
RIGI (132024675): antiviral innate immune response receptor RIG-I isoform X1 [K12646; EC 5.6.2.6]
132008179: mitochondrial antiviral-signaling protein-like isoform X1 [K12648]
132021755: mitochondrial antiviral-signaling protein-like isoform X1 [K12648]
CXCL10 (132016050): C-X-C motif chemokine 10 [K12671]
SCARB1 (132023072): scavenger receptor class B member 1 isoform X1 [K13885]
BAK1 (132017889): bcl-2 homologous antagonist/killer isoform X1 [K14021]
132023176: 2'-5'-oligoadenylate synthase 1-like [K14216; EC 2.7.7.84]
132023746: LOW QUALITY PROTEIN: 2'-5'-oligoadenylate synthase 3-like [K14216; EC 2.7.7.84]
132016213: interferon-induced protein with tetratricopeptide repeats 1B-like [K14217]
MX2 (132012413): interferon-induced GTP-binding protein Mx [K14754]
MX1 (132012415): interferon-induced GTP-binding protein Mx [K14754]
RSAD2 (132022198): radical S-adenosyl methionine domain-containing protein 2 [K15045]
EIF2AK2 (132021273): interferon-induced, double-stranded RNA-activated protein kinase isoform X1 [K16195; EC 2.7.11.1]
132009118: LOW QUALITY PROTEIN: 14-3-3 protein beta/alpha-like [K16197]
YWHAZ (132014207): 14-3-3 protein zeta/delta [K16197]
YWHAQ (132021123): 14-3-3 protein theta [K16197]
YWHAB (132021962): 14-3-3 protein beta/alpha [K16197]
YWHAH (132023358): 14-3-3 protein eta [K16198]
YWHAG (132026603): 14-3-3 protein gamma [K16198]
E2F1 (132021842): transcription factor E2F1 [K17454]
